Pathway: Carotenoid biosynthesis - Halobacterium hubeiense
KEGG pathway hhb00906
Organism: Halobacterium hubeiense (Prokaryotes > Archaea > Methanobacteriota > Halobacterium)
Genes are placed on KEGG's reference pathway by orthology. The organism may not use every step.
Class: Metabolism > Metabolism of terpenoids and polyketides

## Bacterioruberin biosynthesis, archaea, lycopene => bacterioruberin (module M01041, complete in this genome)
1) Lycopene => Dihydroisopentenyldehydrorhodopin. Dimethylallyl diphosphate + Lycopene + H2O <=> Dihydroisopentenyldehydrorhodopin + Diphosphate (R12285, EC 2.5.1.150). Catalysed by lycopene elongase/hydratase (dihydrobisanhydrobacterioruberin-forming): lye (Hhub_3181).
2) Dihydroisopentenyldehydrorhodopin => Isopentenyldehydrorhodopin. Dihydroisopentenyldehydrorhodopin + Acceptor <=> Isopentenyldehydrorhodopin + Reduced acceptor (R12708, EC 1.3.99.37). Catalysed by 1-hydroxy-2-isopentenylcarotenoid 3,4-desaturase: crtI (Hhub_3180).
3) Isopentenyldehydrorhodopin => Dihydrobisanhydrobacterioruberin. Dimethylallyl diphosphate + Isopentenyldehydrorhodopin + H2O <=> Dihydrobisanhydrobacterioruberin + Diphosphate (R12286, EC 2.5.1.150). Catalysed by lycopene elongase/hydratase (dihydrobisanhydrobacterioruberin-forming): lye.
4) Dihydrobisanhydrobacterioruberin => Bisanhydrobacterioruberin. Dihydrobisanhydrobacterioruberin + Acceptor <=> Bisanhydrobacterioruberin + Reduced acceptor (R12709, EC 1.3.99.37). Catalysed by 1-hydroxy-2-isopentenylcarotenoid 3,4-desaturase: crtI.
5) Bisanhydrobacterioruberin => Monoanhydrobacterioruberin. Monoanhydrobacterioruberin <=> Bisanhydrobacterioruberin + H2O (R12712, EC 4.2.1.161). Catalysed by bisanhydrobacterioruberin hydratase: Hhub_3182.
6) Monoanhydrobacterioruberin => Bacterioruberin. Bacterioruberin <=> Monoanhydrobacterioruberin + H2O (R12711, EC 4.2.1.161). Catalysed by bisanhydrobacterioruberin hydratase: Hhub_3182.

## Zeaxanthin biosynthesis, lycopene => beta-carotene => zeaxanthin (module M01045, partly present)
1) Lycopene <=> gamma-Carotene (R05341, EC 5.5.1.19). Catalysed by lycopene beta-cyclase: crtY (Hhub_3439).
2) gamma-Carotene <=> beta-Carotene (R03824, EC 5.5.1.19). Catalysed by lycopene beta-cyclase: crtY.
3) beta-Carotene => beta-Cryptoxanthin. Reaction R07558. No gene is listed for this step.
4) beta-Cryptoxanthin => Zeaxanthin. Reaction R07559. No gene is listed for this step.

## Further reactions
  Geranylgeranyl diphosphate => Prephytoene diphosphate. 2 Geranylgeranyl diphosphate <=> Diphosphate + Prephytoene diphosphate (R02065, EC 2.5.1.32). Catalysed by 15-cis-phytoene synthase: crtB (Hhub_3183).
  Prephytoene diphosphate => 15-cis-Phytoene. Prephytoene diphosphate <=> Diphosphate + 15-cis-Phytoene (R04218, EC 2.5.1.32). Catalysed by 15-cis-phytoene synthase: crtB.
  Prephytoene diphosphate => 15-cis-Phytoene. Prephytoene diphosphate <=> all-trans-Phytoene + Diphosphate (R07270, EC 2.5.1.32). Catalysed by 15-cis-phytoene synthase: crtB.

## Modules complete in this genome
  Bacterioruberin biosynthesis, archaea, lycopene => bacterioruberin (M01041)
